Lelliottia_amnigena_S20_bc20__testmultiplegenomes_RAST_fbamodel_SEED_model (TheMEMOLab/SalmonMicrobialGenomeAtlas_SMGA): Transport (part 4 of 4)
Organism: Lelliottia amnigena
220 reactions and 720 genes.
The model file names no subsystems; reactions are grouped by the subsystem or pathway that their identifiers have in BiGG, VMH, KEGG or MetaCyc, so a group may be only a fragment of its pathway.

158. thymine transport in/out via proton symport (rxn05659_c0)
   H+ [extracellular_0] + Thymine [extracellular_0] ⇌ H+ [cytosol_0] + Thymine [cytosol_0]
   Genes: Lelliottia_amnigena_S20_bc20__testmultiplegenomes.RAST.CDS.7446 or Lelliottia_amnigena_S20_bc20__testmultiplegenomes.RAST.CDS.7447 or Lelliottia_amnigena_S20_bc20__testmultiplegenomes.RAST.CDS.7448

159. Lactose transport via proton symport (periplasm) (rxn08781_c0)
   H+ [extracellular_0] + LACT [extracellular_0] ⇌ H+ [cytosol_0] + LACT [cytosol_0]
   Genes: Lelliottia_amnigena_S20_bc20__testmultiplegenomes.RAST.CDS.4165 or Lelliottia_amnigena_S20_bc20__testmultiplegenomes.RAST.CDS.4166

160. oligopeptide transporting ATPase (rxn05543_c0), EC 3.6.3.23, 3.A.1.5.-
   H2O [cytosol_0] + ATP [cytosol_0] + Ala-His [extracellular_0] → ADP [cytosol_0] + Phosphate [cytosol_0] + H+ [cytosol_0] + Ala-His [cytosol_0]
   Genes: Lelliottia_amnigena_S20_bc20__testmultiplegenomes.RAST.CDS.5774

161. L-rhamnose transport via proton symport (rxn05646_c0)
   H+ [extracellular_0] + L-Rhamnose [extracellular_0] ⇌ H+ [cytosol_0] + L-Rhamnose [cytosol_0]
   Genes: Lelliottia_amnigena_S20_bc20__testmultiplegenomes.RAST.CDS.4148

162. thiamine transport via ABC system (rxn05177_c0), EC 7.6.2.p
   H2O [cytosol_0] + ATP [cytosol_0] + Thiamin [extracellular_0] → ADP [cytosol_0] + Phosphate [cytosol_0] + H+ [cytosol_0] + Thiamin [cytosol_0]
   Genes: (Lelliottia_amnigena_S20_bc20__testmultiplegenomes.RAST.CDS.5202 or Lelliottia_amnigena_S20_bc20__testmultiplegenomes.RAST.CDS.5204) and (Lelliottia_amnigena_S20_bc20__testmultiplegenomes.RAST.CDS.5211 or Lelliottia_amnigena_S20_bc20__testmultiplegenomes.RAST.CDS.5212 or Lelliottia_amnigena_S20_bc20__testmultiplegenomes.RAST.CDS.5210) and (Lelliottia_amnigena_S20_bc20__testmultiplegenomes.RAST.CDS.5206 or Lelliottia_amnigena_S20_bc20__testmultiplegenomes.RAST.CDS.5208 or Lelliottia_amnigena_S20_bc20__testmultiplegenomes.RAST.CDS.5209)

163. Thiamine transporter (rxn09657_c0)
   Thiamin [extracellular_0] + H+ [extracellular_0] ⇌ Thiamin [cytosol_0] + H+ [cytosol_0]
   Genes: unknown gene

164. PHEt6 (rxn05306_c0), EC 2.A.3.1.-
   L-Phenylalanine [extracellular_0] + H+ [extracellular_0] ⇌ L-Phenylalanine [cytosol_0] + H+ [cytosol_0]
   Genes: Lelliottia_amnigena_S20_bc20__testmultiplegenomes.RAST.CDS.5109 or Lelliottia_amnigena_S20_bc20__testmultiplegenomes.RAST.CDS.5108 or Lelliottia_amnigena_S20_bc20__testmultiplegenomes.RAST.CDS.5110 or Lelliottia_amnigena_S20_bc20__testmultiplegenomes.RAST.CDS.5111 or Lelliottia_amnigena_S20_bc20__testmultiplegenomes.RAST.CDS.5112

165. Maltose permease MAL31 (rxn05605_c0), EC 2.A.56.-.-
   H+ [extracellular_0] + L-Malate [extracellular_0] ⇌ H+ [cytosol_0] + L-Malate [cytosol_0]
   Genes: Lelliottia_amnigena_S20_bc20__testmultiplegenomes.RAST.CDS.1902 or Lelliottia_amnigena_S20_bc20__testmultiplegenomes.RAST.CDS.4902

166. Fucose 1-phosphate transport via phosphate antiport (rxn10188_c0)
   2 Phosphate [cytosol_0] + L-Fucose 1-phosphate [extracellular_0] ⇌ 2 Phosphate [extracellular_0] + L-Fucose 1-phosphate [cytosol_0]
   Genes: Lelliottia_amnigena_S20_bc20__testmultiplegenomes.RAST.CDS.4333

167. shikimate transport in via proton symport (periplasm) (rxn09256_c0)
   H+ [extracellular_0] + Shikimate [extracellular_0] ⇌ H+ [cytosol_0] + Shikimate [cytosol_0]
   Genes: Lelliottia_amnigena_S20_bc20__testmultiplegenomes.RAST.CDS.1622 or Lelliottia_amnigena_S20_bc20__testmultiplegenomes.RAST.CDS.1620 or Lelliottia_amnigena_S20_bc20__testmultiplegenomes.RAST.CDS.1621

168. adenine transport in via proton symport (rxn05491_c0)
   H+ [extracellular_0] + Adenine [extracellular_0] ⇌ H+ [cytosol_0] + Adenine [cytosol_0]
   Genes: (Lelliottia_amnigena_S20_bc20__testmultiplegenomes.RAST.CDS.4268 or Lelliottia_amnigena_S20_bc20__testmultiplegenomes.RAST.CDS.4269) or (Lelliottia_amnigena_S20_bc20__testmultiplegenomes.RAST.CDS.2906 or Lelliottia_amnigena_S20_bc20__testmultiplegenomes.RAST.CDS.2907)

169. L-cystine transport via ABC system (rxn10415_c0), EC 3.A.1.3.-
   H2O [cytosol_0] + ATP [cytosol_0] + L-Cystine [extracellular_0] ⇌ ADP [cytosol_0] + Phosphate [cytosol_0] + H+ [cytosol_0] + L-Cystine [cytosol_0]
   Genes: Lelliottia_amnigena_S20_bc20__testmultiplegenomes.RAST.CDS.1864 or (Lelliottia_amnigena_S20_bc20__testmultiplegenomes.RAST.CDS.1860 or Lelliottia_amnigena_S20_bc20__testmultiplegenomes.RAST.CDS.1859) or Lelliottia_amnigena_S20_bc20__testmultiplegenomes.RAST.CDS.1865

170. Reduced glutathione via ABC system (periplasm) (rxn08676_c0), EC 7.4.2.i
   H2O [cytosol_0] + ATP [cytosol_0] + GSH [extracellular_0] → ADP [cytosol_0] + Phosphate [cytosol_0] + GSH [cytosol_0] + H+ [cytosol_0]
   Genes: (Lelliottia_amnigena_S20_bc20__testmultiplegenomes.RAST.CDS.7778 or Lelliottia_amnigena_S20_bc20__testmultiplegenomes.RAST.CDS.7779) or (Lelliottia_amnigena_S20_bc20__testmultiplegenomes.RAST.CDS.7776 or Lelliottia_amnigena_S20_bc20__testmultiplegenomes.RAST.CDS.7777 or Lelliottia_amnigena_S20_bc20__testmultiplegenomes.RAST.CDS.7775) or (Lelliottia_amnigena_S20_bc20__testmultiplegenomes.RAST.CDS.7783 or Lelliottia_amnigena_S20_bc20__testmultiplegenomes.RAST.CDS.7782) or (Lelliottia_amnigena_S20_bc20__testmultiplegenomes.RAST.CDS.7781 or Lelliottia_amnigena_S20_bc20__testmultiplegenomes.RAST.CDS.7780)

171. Adenosylcobalamin transport via ABC system (periplasm) (rxn08070_c0), EC 3.6.3.33
   H2O [cytosol_0] + ATP [cytosol_0] + Calomide [extracellular_0] → ADP [cytosol_0] + Phosphate [cytosol_0] + H+ [cytosol_0] + Calomide [cytosol_0]
   Genes: Lelliottia_amnigena_S20_bc20__testmultiplegenomes.RAST.CDS.7005 or (Lelliottia_amnigena_S20_bc20__testmultiplegenomes.RAST.CDS.5017 or Lelliottia_amnigena_S20_bc20__testmultiplegenomes.RAST.CDS.5016 or Lelliottia_amnigena_S20_bc20__testmultiplegenomes.RAST.CDS.5018) or (Lelliottia_amnigena_S20_bc20__testmultiplegenomes.RAST.CDS.6965 or Lelliottia_amnigena_S20_bc20__testmultiplegenomes.RAST.CDS.6966 or Lelliottia_amnigena_S20_bc20__testmultiplegenomes.RAST.CDS.6967)

172. D-alanyl-D-alanine (DalaDala) transport via ABC system (periplasm) (rxn08098_c0), EC 3.6.3.23
   H2O [cytosol_0] + ATP [cytosol_0] + Ala-Ala [extracellular_0] → ADP [cytosol_0] + Phosphate [cytosol_0] + H+ [cytosol_0] + Ala-Ala [cytosol_0]
   Genes: (Lelliottia_amnigena_S20_bc20__testmultiplegenomes.RAST.CDS.4663 or Lelliottia_amnigena_S20_bc20__testmultiplegenomes.RAST.CDS.4664) or (Lelliottia_amnigena_S20_bc20__testmultiplegenomes.RAST.CDS.4669 or Lelliottia_amnigena_S20_bc20__testmultiplegenomes.RAST.CDS.4668) or (Lelliottia_amnigena_S20_bc20__testmultiplegenomes.RAST.CDS.4657 or Lelliottia_amnigena_S20_bc20__testmultiplegenomes.RAST.CDS.4660 or Lelliottia_amnigena_S20_bc20__testmultiplegenomes.RAST.CDS.4658 or Lelliottia_amnigena_S20_bc20__testmultiplegenomes.RAST.CDS.4659) or (Lelliottia_amnigena_S20_bc20__testmultiplegenomes.RAST.CDS.4661 or Lelliottia_amnigena_S20_bc20__testmultiplegenomes.RAST.CDS.4662) or (Lelliottia_amnigena_S20_bc20__testmultiplegenomes.RAST.CDS.4666 or Lelliottia_amnigena_S20_bc20__testmultiplegenomes.RAST.CDS.4665 or Lelliottia_amnigena_S20_bc20__testmultiplegenomes.RAST.CDS.4667) or Lelliottia_amnigena_S20_bc20__testmultiplegenomes.RAST.CDS.5774

173. Chlorideproton antiport (rxn08233_c0)
   H+ [extracellular_0] + 2 Cl- [cytosol_0] → H+ [cytosol_0] + 2 Cl- [extracellular_0]
   Genes: Lelliottia_amnigena_S20_bc20__testmultiplegenomes.RAST.CDS.5023 or Lelliottia_amnigena_S20_bc20__testmultiplegenomes.RAST.CDS.5026 or Lelliottia_amnigena_S20_bc20__testmultiplegenomes.RAST.CDS.5024 or Lelliottia_amnigena_S20_bc20__testmultiplegenomes.RAST.CDS.5022

174. Transport of 4 hydroxybenzoate (rxn29120_c0)
   H+ [extracellular_0] + 4-Hydroxybenzoate [cytosol_0] ⇌ H+ [cytosol_0] + 4-Hydroxybenzoate [extracellular_0]
   Genes: (Lelliottia_amnigena_S20_bc20__testmultiplegenomes.RAST.CDS.3420 or Lelliottia_amnigena_S20_bc20__testmultiplegenomes.RAST.CDS.3418 or Lelliottia_amnigena_S20_bc20__testmultiplegenomes.RAST.CDS.3419) or Lelliottia_amnigena_S20_bc20__testmultiplegenomes.RAST.CDS.3417

175. enterochelin transport (secretion) (rxn08508_c0)
   H+ [extracellular_0] + Enterobactin [cytosol_0] ⇌ H+ [cytosol_0] + Enterobactin [extracellular_0]
   Genes: Lelliottia_amnigena_S20_bc20__testmultiplegenomes.RAST.CDS.8269 or Lelliottia_amnigena_S20_bc20__testmultiplegenomes.RAST.CDS.8268

176. S adenosylmethionine permease SAM3 (rxn09696_c0)
   H+ [extracellular_0] + S-Adenosyl-L-methionine [extracellular_0] ⇌ H+ [cytosol_0] + S-Adenosyl-L-methionine [cytosol_0]
   Genes: unknown gene

177. L-cysteine reversible transport via proton symport (rxn09690_c0)
   L-Cysteine [extracellular_0] + H+ [extracellular_0] ⇌ L-Cysteine [cytosol_0] + H+ [cytosol_0]
   Genes: unknown gene

178. Pyridoxal transport (rxn12666_c0)
   Pyridoxal [extracellular_0] ⇌ Pyridoxal [cytosol_0]
   Genes: unknown gene

179. folate transport via proton simport (rxn05255_c0)
   H+ [extracellular_0] + Folate [extracellular_0] ⇌ Folate [cytosol_0] + H+ [cytosol_0]
   Genes: unknown gene

180. riboflavin transport in via proton symport (rxn05645_c0)
   H+ [extracellular_0] + Riboflavin [extracellular_0] ⇌ Riboflavin [cytosol_0] + H+ [cytosol_0]
   Genes: unknown gene

181. Biotin uptake (rxn09693_c0)
   BIOT [extracellular_0] + H+ [extracellular_0] ⇌ H+ [cytosol_0] + BIOT [cytosol_0]
   Genes: unknown gene

182. Heme transport via ABC system (rxn05148_c0)
   ATP [cytosol_0] + H2O [cytosol_0] + Heme [extracellular_0] ⇌ Phosphate [cytosol_0] + Heme [cytosol_0] + H+ [cytosol_0] + ADP [cytosol_0]
   Genes: unknown gene

183. Nicotinate transport Plasma membrane (rxn05310_c0)
   Niacin [extracellular_0] ⇌ Niacin [cytosol_0]
   Genes: unknown gene

184. Copper transporting ATPase (rxn05528_c0), EC 3.6.3.-, 3.6.3.4, 3.A.3.-.-
   H2O [cytosol_0] + ATP [cytosol_0] + Cu2+ [cytosol_0] → ADP [cytosol_0] + Phosphate [cytosol_0] + Cu2+ [extracellular_0] + H+ [cytosol_0]
   Genes: Lelliottia_amnigena_S20_bc20__testmultiplegenomes.RAST.CDS.69 or Lelliottia_amnigena_S20_bc20__testmultiplegenomes.RAST.CDS.70 or Lelliottia_amnigena_S20_bc20__testmultiplegenomes.RAST.CDS.3796 or Lelliottia_amnigena_S20_bc20__testmultiplegenomes.RAST.CDS.3795 or Lelliottia_amnigena_S20_bc20__testmultiplegenomes.RAST.CDS.3792 or Lelliottia_amnigena_S20_bc20__testmultiplegenomes.RAST.CDS.71 or Lelliottia_amnigena_S20_bc20__testmultiplegenomes.RAST.CDS.68 or Lelliottia_amnigena_S20_bc20__testmultiplegenomes.RAST.CDS.67 or Lelliottia_amnigena_S20_bc20__testmultiplegenomes.RAST.CDS.3794 or Lelliottia_amnigena_S20_bc20__testmultiplegenomes.RAST.CDS.3793

185. Copper transport via ABC system (rxn10481_c0)
   H2O [cytosol_0] + ATP [cytosol_0] + Cu2+ [extracellular_0] → ADP [cytosol_0] + Phosphate [cytosol_0] + Cu2+ [cytosol_0] + H+ [cytosol_0]
   Genes: Lelliottia_amnigena_S20_bc20__testmultiplegenomes.RAST.CDS.67 or Lelliottia_amnigena_S20_bc20__testmultiplegenomes.RAST.CDS.3794 or Lelliottia_amnigena_S20_bc20__testmultiplegenomes.RAST.CDS.3793 or Lelliottia_amnigena_S20_bc20__testmultiplegenomes.RAST.CDS.68 or Lelliottia_amnigena_S20_bc20__testmultiplegenomes.RAST.CDS.3792 or Lelliottia_amnigena_S20_bc20__testmultiplegenomes.RAST.CDS.71 or Lelliottia_amnigena_S20_bc20__testmultiplegenomes.RAST.CDS.69 or Lelliottia_amnigena_S20_bc20__testmultiplegenomes.RAST.CDS.70 or Lelliottia_amnigena_S20_bc20__testmultiplegenomes.RAST.CDS.3796 or Lelliottia_amnigena_S20_bc20__testmultiplegenomes.RAST.CDS.3795

186. Transport of succinate extracellular (rxn05654_c0), EC 2.A.56.-.-
   Succinate [extracellular_0] + H+ [extracellular_0] ⇌ Succinate [cytosol_0] + H+ [cytosol_0]
   Genes: (Lelliottia_amnigena_S20_bc20__testmultiplegenomes.RAST.CDS.3873 or Lelliottia_amnigena_S20_bc20__testmultiplegenomes.RAST.CDS.3874) or Lelliottia_amnigena_S20_bc20__testmultiplegenomes.RAST.CDS.5304 or (Lelliottia_amnigena_S20_bc20__testmultiplegenomes.RAST.CDS.8188 or Lelliottia_amnigena_S20_bc20__testmultiplegenomes.RAST.CDS.8189) or Lelliottia_amnigena_S20_bc20__testmultiplegenomes.RAST.CDS.1902 or Lelliottia_amnigena_S20_bc20__testmultiplegenomes.RAST.CDS.3799 or Lelliottia_amnigena_S20_bc20__testmultiplegenomes.RAST.CDS.4902

187. Citrate transport via succinate antiport (periplasm) (rxn08216_c0)
   Succinate [cytosol_0] + Citrate [extracellular_0] ⇌ Succinate [extracellular_0] + Citrate [cytosol_0]
   Genes: Lelliottia_amnigena_S20_bc20__testmultiplegenomes.RAST.CDS.1771 or Lelliottia_amnigena_S20_bc20__testmultiplegenomes.RAST.CDS.1772 or Lelliottia_amnigena_S20_bc20__testmultiplegenomes.RAST.CDS.1770

188. Succintate transport via proton symport (3 H) (rxn10157_c0)
   Succinate [extracellular_0] + 3 H+ [extracellular_0] → Succinate [cytosol_0] + 3 H+ [cytosol_0]
   Genes: Lelliottia_amnigena_S20_bc20__testmultiplegenomes.RAST.CDS.1902 or Lelliottia_amnigena_S20_bc20__testmultiplegenomes.RAST.CDS.4902

189. Na plus Proline L symporter (rxn05221_c0)
   L-Proline [extracellular_0] + Na+ [extracellular_0] ⇌ L-Proline [cytosol_0] + Na+ [cytosol_0]
   Genes: Lelliottia_amnigena_S20_bc20__testmultiplegenomes.RAST.CDS.7419 or Lelliottia_amnigena_S20_bc20__testmultiplegenomes.RAST.CDS.7418 or Lelliottia_amnigena_S20_bc20__testmultiplegenomes.RAST.CDS.7417

190. L-proline transport via diffusion (extracellular to periplasm) (rxn09193_c0)
   L-Proline [cytosol_0] → L-Proline [extracellular_0]
   Genes: Lelliottia_amnigena_S20_bc20__testmultiplegenomes.RAST.CDS.4882 or Lelliottia_amnigena_S20_bc20__testmultiplegenomes.RAST.CDS.4884 or Lelliottia_amnigena_S20_bc20__testmultiplegenomes.RAST.CDS.5310 or Lelliottia_amnigena_S20_bc20__testmultiplegenomes.RAST.CDS.5311 or Lelliottia_amnigena_S20_bc20__testmultiplegenomes.RAST.CDS.4883

191. nonpolar amino acid transporting ATPase (rxn05165_c0), EC 3.6.3.22
   H2O [cytosol_0] + ATP [cytosol_0] + L-Proline [extracellular_0] → ADP [cytosol_0] + Phosphate [cytosol_0] + H+ [cytosol_0] + L-Proline [cytosol_0]
   Genes: (Lelliottia_amnigena_S20_bc20__testmultiplegenomes.RAST.CDS.2458 or Lelliottia_amnigena_S20_bc20__testmultiplegenomes.RAST.CDS.2457) or (Lelliottia_amnigena_S20_bc20__testmultiplegenomes.RAST.CDS.2461 or Lelliottia_amnigena_S20_bc20__testmultiplegenomes.RAST.CDS.2460 or Lelliottia_amnigena_S20_bc20__testmultiplegenomes.RAST.CDS.2459) or (Lelliottia_amnigena_S20_bc20__testmultiplegenomes.RAST.CDS.2463 or Lelliottia_amnigena_S20_bc20__testmultiplegenomes.RAST.CDS.2464)

192. L-proline transport in via proton symport (rxn05638_c0)
   H+ [cytosol_0] + L-Proline [cytosol_0] → H+ [extracellular_0] + L-Proline [extracellular_0]
   Genes: (Lelliottia_amnigena_S20_bc20__testmultiplegenomes.RAST.CDS.4883 or Lelliottia_amnigena_S20_bc20__testmultiplegenomes.RAST.CDS.5311 or Lelliottia_amnigena_S20_bc20__testmultiplegenomes.RAST.CDS.4882 or Lelliottia_amnigena_S20_bc20__testmultiplegenomes.RAST.CDS.4884 or Lelliottia_amnigena_S20_bc20__testmultiplegenomes.RAST.CDS.5310) or (Lelliottia_amnigena_S20_bc20__testmultiplegenomes.RAST.CDS.298 or Lelliottia_amnigena_S20_bc20__testmultiplegenomes.RAST.CDS.297)

193. Na plus glutamate symport (rxn05298_c0)
   L-Glutamate [extracellular_0] + Na+ [extracellular_0] ⇌ L-Glutamate [cytosol_0] + Na+ [cytosol_0]
   Genes: Lelliottia_amnigena_S20_bc20__testmultiplegenomes.RAST.CDS.3842

194. GLUt2 (rxn05297_c0)
   L-Glutamate [cytosol_0] + H+ [cytosol_0] → L-Glutamate [extracellular_0] + H+ [extracellular_0]
   Genes: Lelliottia_amnigena_S20_bc20__testmultiplegenomes.RAST.CDS.4828 or Lelliottia_amnigena_S20_bc20__testmultiplegenomes.RAST.CDS.4828

195. ATP phosphohydrolase polar amino acid importing (rxn05146_c0), EC 3.6.3.21
   H2O [cytosol_0] + ATP [cytosol_0] + L-Glutamate [extracellular_0] → ADP [cytosol_0] + Phosphate [cytosol_0] + L-Glutamate [cytosol_0] + H+ [cytosol_0]
   Genes: (Lelliottia_amnigena_S20_bc20__testmultiplegenomes.RAST.CDS.8127 or Lelliottia_amnigena_S20_bc20__testmultiplegenomes.RAST.CDS.8126) or Lelliottia_amnigena_S20_bc20__testmultiplegenomes.RAST.CDS.8123 or (Lelliottia_amnigena_S20_bc20__testmultiplegenomes.RAST.CDS.8124 or Lelliottia_amnigena_S20_bc20__testmultiplegenomes.RAST.CDS.8125) or (Lelliottia_amnigena_S20_bc20__testmultiplegenomes.RAST.CDS.8121 or Lelliottia_amnigena_S20_bc20__testmultiplegenomes.RAST.CDS.8122)

196. nonpolar amino acid transporting ATPase (rxn05161_c0), EC 3.6.3.22
   H2O [cytosol_0] + ATP [cytosol_0] + L-Leucine [extracellular_0] → ADP [cytosol_0] + Phosphate [cytosol_0] + H+ [cytosol_0] + L-Leucine [cytosol_0]
   Genes: (Lelliottia_amnigena_S20_bc20__testmultiplegenomes.RAST.CDS.3765 or Lelliottia_amnigena_S20_bc20__testmultiplegenomes.RAST.CDS.3766) or (Lelliottia_amnigena_S20_bc20__testmultiplegenomes.RAST.CDS.3763 or Lelliottia_amnigena_S20_bc20__testmultiplegenomes.RAST.CDS.3764) or Lelliottia_amnigena_S20_bc20__testmultiplegenomes.RAST.CDS.3774 or (Lelliottia_amnigena_S20_bc20__testmultiplegenomes.RAST.CDS.6062 or Lelliottia_amnigena_S20_bc20__testmultiplegenomes.RAST.CDS.6078 or Lelliottia_amnigena_S20_bc20__testmultiplegenomes.RAST.CDS.6061 or Lelliottia_amnigena_S20_bc20__testmultiplegenomes.RAST.CDS.6043 or Lelliottia_amnigena_S20_bc20__testmultiplegenomes.RAST.CDS.6080 or Lelliottia_amnigena_S20_bc20__testmultiplegenomes.RAST.CDS.6042) or Lelliottia_amnigena_S20_bc20__testmultiplegenomes.RAST.CDS.3769 or (Lelliottia_amnigena_S20_bc20__testmultiplegenomes.RAST.CDS.3768 or Lelliottia_amnigena_S20_bc20__testmultiplegenomes.RAST.CDS.3767) or Lelliottia_amnigena_S20_bc20__testmultiplegenomes.RAST.CDS.3762

197. L-leucine transport in via proton antiport (vacuolar) (rxn13339_c0)
   H+ [extracellular_0] + L-Leucine [cytosol_0] ⇌ H+ [cytosol_0] + L-Leucine [extracellular_0]
   Genes: Lelliottia_amnigena_S20_bc20__testmultiplegenomes.RAST.CDS.4907 or Lelliottia_amnigena_S20_bc20__testmultiplegenomes.RAST.CDS.4908

198. Branched chain amino acid:H+ symporter (Leucine) (rxn05243_c0)
   H+ [extracellular_0] + L-Leucine [extracellular_0] → L-Leucine [cytosol_0] + H+ [cytosol_0]
   Genes: unknown gene

199. nonpolar amino acid transporting ATPase (rxn05219_c0), EC 3.6.3.22
   H2O [cytosol_0] + ATP [cytosol_0] + L-Methionine [extracellular_0] → ADP [cytosol_0] + Phosphate [cytosol_0] + L-Methionine [cytosol_0] + H+ [cytosol_0]
   Genes: ((Lelliottia_amnigena_S20_bc20__testmultiplegenomes.RAST.CDS.6869 or Lelliottia_amnigena_S20_bc20__testmultiplegenomes.RAST.CDS.6870 or Lelliottia_amnigena_S20_bc20__testmultiplegenomes.RAST.CDS.458 or Lelliottia_amnigena_S20_bc20__testmultiplegenomes.RAST.CDS.457 or Lelliottia_amnigena_S20_bc20__testmultiplegenomes.RAST.CDS.40) and (Lelliottia_amnigena_S20_bc20__testmultiplegenomes.RAST.CDS.461 or Lelliottia_amnigena_S20_bc20__testmultiplegenomes.RAST.CDS.6868 or Lelliottia_amnigena_S20_bc20__testmultiplegenomes.RAST.CDS.459 or Lelliottia_amnigena_S20_bc20__testmultiplegenomes.RAST.CDS.6867 or Lelliottia_amnigena_S20_bc20__testmultiplegenomes.RAST.CDS.460 or Lelliottia_amnigena_S20_bc20__testmultiplegenomes.RAST.CDS.43 or Lelliottia_amnigena_S20_bc20__testmultiplegenomes.RAST.CDS.44)) or (Lelliottia_amnigena_S20_bc20__testmultiplegenomes.RAST.CDS.42 or Lelliottia_amnigena_S20_bc20__testmultiplegenomes.RAST.CDS.6871 or Lelliottia_amnigena_S20_bc20__testmultiplegenomes.RAST.CDS.6872 or Lelliottia_amnigena_S20_bc20__testmultiplegenomes.RAST.CDS.6873 or Lelliottia_amnigena_S20_bc20__testmultiplegenomes.RAST.CDS.41 or Lelliottia_amnigena_S20_bc20__testmultiplegenomes.RAST.CDS.456 or Lelliottia_amnigena_S20_bc20__testmultiplegenomes.RAST.CDS.455)

200. L-methionine transport out via proton antiport (rxn05615_c0)
   L-Methionine [cytosol_0] + H+ [extracellular_0] ⇌ L-Methionine [extracellular_0] + H+ [cytosol_0]
   Genes: Lelliottia_amnigena_S20_bc20__testmultiplegenomes.RAST.CDS.4907 or Lelliottia_amnigena_S20_bc20__testmultiplegenomes.RAST.CDS.4908

201. L-methionine reversible transport via proton symport (rxn09672_c0)
   H+ [extracellular_0] + L-Methionine [extracellular_0] → H+ [cytosol_0] + L-Methionine [cytosol_0]
   Genes: unknown gene

202. zinc transport via ABC system (rxn05150_c0), EC 3.A.1.15.-, 7.2.2.s
   H2O [cytosol_0] + ATP [cytosol_0] + Zn2+ [extracellular_0] → ADP [cytosol_0] + Phosphate [cytosol_0] + Zn2+ [cytosol_0] + H+ [cytosol_0]
   Genes: (Lelliottia_amnigena_S20_bc20__testmultiplegenomes.RAST.CDS.2501 or Lelliottia_amnigena_S20_bc20__testmultiplegenomes.RAST.CDS.1977 or Lelliottia_amnigena_S20_bc20__testmultiplegenomes.RAST.CDS.2500) or (Lelliottia_amnigena_S20_bc20__testmultiplegenomes.RAST.CDS.1974 or Lelliottia_amnigena_S20_bc20__testmultiplegenomes.RAST.CDS.2503 or Lelliottia_amnigena_S20_bc20__testmultiplegenomes.RAST.CDS.2502) or (Lelliottia_amnigena_S20_bc20__testmultiplegenomes.RAST.CDS.2504 or Lelliottia_amnigena_S20_bc20__testmultiplegenomes.RAST.CDS.1975 or Lelliottia_amnigena_S20_bc20__testmultiplegenomes.RAST.CDS.1976 or Lelliottia_amnigena_S20_bc20__testmultiplegenomes.RAST.CDS.2505)

203. ZN2t4 (rxn05315_c0)
   Zn2+ [cytosol_0] + H+ [extracellular_0] + K+ [extracellular_0] ⇌ Zn2+ [extracellular_0] + H+ [cytosol_0] + K+ [cytosol_0]
   Genes: Lelliottia_amnigena_S20_bc20__testmultiplegenomes.RAST.CDS.8013 or Lelliottia_amnigena_S20_bc20__testmultiplegenomes.RAST.CDS.8015 or Lelliottia_amnigena_S20_bc20__testmultiplegenomes.RAST.CDS.8014

204. spermidine transport via ABC system (rxn05175_c0), EC 3.6.3.31
   H2O [cytosol_0] + ATP [cytosol_0] + Spermidine [extracellular_0] → ADP [cytosol_0] + Phosphate [cytosol_0] + H+ [cytosol_0] + Spermidine [cytosol_0]
   Genes: ((Lelliottia_amnigena_S20_bc20__testmultiplegenomes.RAST.CDS.7736 or Lelliottia_amnigena_S20_bc20__testmultiplegenomes.RAST.CDS.7737) and Lelliottia_amnigena_S20_bc20__testmultiplegenomes.RAST.CDS.7733 and (Lelliottia_amnigena_S20_bc20__testmultiplegenomes.RAST.CDS.7734 or Lelliottia_amnigena_S20_bc20__testmultiplegenomes.RAST.CDS.7735)) or (Lelliottia_amnigena_S20_bc20__testmultiplegenomes.RAST.CDS.7207 or Lelliottia_amnigena_S20_bc20__testmultiplegenomes.RAST.CDS.7206) or (Lelliottia_amnigena_S20_bc20__testmultiplegenomes.RAST.CDS.7208 or Lelliottia_amnigena_S20_bc20__testmultiplegenomes.RAST.CDS.7209) or (Lelliottia_amnigena_S20_bc20__testmultiplegenomes.RAST.CDS.7203 or Lelliottia_amnigena_S20_bc20__testmultiplegenomes.RAST.CDS.7201 or Lelliottia_amnigena_S20_bc20__testmultiplegenomes.RAST.CDS.7202) or (Lelliottia_amnigena_S20_bc20__testmultiplegenomes.RAST.CDS.7205 or Lelliottia_amnigena_S20_bc20__testmultiplegenomes.RAST.CDS.7204)

205. spermidine transport in via proton antiport (rxn05652_c0)
   H+ [extracellular_0] + Spermidine [cytosol_0] ⇌ H+ [cytosol_0] + Spermidine [extracellular_0]
   Genes: Lelliottia_amnigena_S20_bc20__testmultiplegenomes.RAST.CDS.6437 or Lelliottia_amnigena_S20_bc20__testmultiplegenomes.RAST.CDS.6436

206. Pantothenate sodium symporter (periplasm) (rxn09165_c0)
   PAN [extracellular_0] + Na+ [extracellular_0] ⇌ PAN [cytosol_0] + Na+ [cytosol_0]
   Genes: Lelliottia_amnigena_S20_bc20__testmultiplegenomes.RAST.CDS.3456 or Lelliottia_amnigena_S20_bc20__testmultiplegenomes.RAST.CDS.3455

207. Pantothenate reversible transport via proton symport (rxn05308_c0)
   PAN [cytosol_0] + H+ [cytosol_0] → H+ [extracellular_0] + PAN [extracellular_0]
   Genes: unknown gene

208. ATP phosphohydrolase polar amino acid importing (rxn05151_c0), EC 3.6.3.21
   H2O [cytosol_0] + ATP [cytosol_0] + L-Lysine [extracellular_0] → ADP [cytosol_0] + Phosphate [cytosol_0] + L-Lysine [cytosol_0] + H+ [cytosol_0]
   Genes: Lelliottia_amnigena_S20_bc20__testmultiplegenomes.RAST.CDS.1123 or Lelliottia_amnigena_S20_bc20__testmultiplegenomes.RAST.CDS.1126 or (Lelliottia_amnigena_S20_bc20__testmultiplegenomes.RAST.CDS.1125 or Lelliottia_amnigena_S20_bc20__testmultiplegenomes.RAST.CDS.1124) or Lelliottia_amnigena_S20_bc20__testmultiplegenomes.RAST.CDS.1128 or Lelliottia_amnigena_S20_bc20__testmultiplegenomes.RAST.CDS.1127

209. L-lysine transport in via proton symport (periplasm) (rxn08854_c0)
   L-Lysine [extracellular_0] + H+ [extracellular_0] ⇌ L-Lysine [cytosol_0] + H+ [cytosol_0]
   Genes: Lelliottia_amnigena_S20_bc20__testmultiplegenomes.RAST.CDS.1301 or Lelliottia_amnigena_S20_bc20__testmultiplegenomes.RAST.CDS.1302

210. L lysine transport out via proton antiport reversible (rxn05305_c0)
   L-Lysine [cytosol_0] + H+ [extracellular_0] → L-Lysine [extracellular_0] + H+ [cytosol_0]
   Genes: Lelliottia_amnigena_S20_bc20__testmultiplegenomes.RAST.CDS.4897

211. Mg2 plus importing ATPase (rxn08924_c0), EC 3.6.3.2, 7.2.2.m
   H2O [cytosol_0] + ATP [cytosol_0] + Mg [extracellular_0] → ADP [cytosol_0] + Phosphate [cytosol_0] + H+ [cytosol_0] + Mg [cytosol_0]
   Genes: unknown gene

212. magnesium transport in/out via permease (no H+) (rxn05616_c0), EC 1.A.35.-.-
   Mg [cytosol_0] ⇌ Mg [extracellular_0]
   Genes: Lelliottia_amnigena_S20_bc20__testmultiplegenomes.RAST.CDS.4009

213. Cobalt-ABC transport (rxn05166_c0)
   H2O [cytosol_0] + ATP [cytosol_0] + Co2+ [extracellular_0] → ADP [cytosol_0] + Phosphate [cytosol_0] + H+ [cytosol_0] + Co2+ [cytosol_0]
   Genes: (Lelliottia_amnigena_S20_bc20__testmultiplegenomes.RAST.CDS.2602 or Lelliottia_amnigena_S20_bc20__testmultiplegenomes.RAST.CDS.2601 or Lelliottia_amnigena_S20_bc20__testmultiplegenomes.RAST.CDS.2600 or Lelliottia_amnigena_S20_bc20__testmultiplegenomes.RAST.CDS.2599) or (Lelliottia_amnigena_S20_bc20__testmultiplegenomes.RAST.CDS.2604 or Lelliottia_amnigena_S20_bc20__testmultiplegenomes.RAST.CDS.2603 or Lelliottia_amnigena_S20_bc20__testmultiplegenomes.RAST.CDS.2605) or (Lelliottia_amnigena_S20_bc20__testmultiplegenomes.RAST.CDS.2598 or Lelliottia_amnigena_S20_bc20__testmultiplegenomes.RAST.CDS.2597 or Lelliottia_amnigena_S20_bc20__testmultiplegenomes.RAST.CDS.2596)

214. cobalt (Co+2) transport via diffusion (extracellular to periplasm) (rxn08241_c0)
   Co2+ [cytosol_0] ⇌ Co2+ [extracellular_0]
   Genes: Lelliottia_amnigena_S20_bc20__testmultiplegenomes.RAST.CDS.4009

215. nonpolar amino acid transporting ATPase (rxn05179_c0), EC 3.6.3.22
   H2O [cytosol_0] + ATP [cytosol_0] + L-Isoleucine [extracellular_0] → ADP [cytosol_0] + Phosphate [cytosol_0] + H+ [cytosol_0] + L-Isoleucine [cytosol_0]
   Genes: (Lelliottia_amnigena_S20_bc20__testmultiplegenomes.RAST.CDS.3765 or Lelliottia_amnigena_S20_bc20__testmultiplegenomes.RAST.CDS.3766) or (Lelliottia_amnigena_S20_bc20__testmultiplegenomes.RAST.CDS.3763 or Lelliottia_amnigena_S20_bc20__testmultiplegenomes.RAST.CDS.3764) or Lelliottia_amnigena_S20_bc20__testmultiplegenomes.RAST.CDS.3774 or (Lelliottia_amnigena_S20_bc20__testmultiplegenomes.RAST.CDS.3767 or Lelliottia_amnigena_S20_bc20__testmultiplegenomes.RAST.CDS.3768) or (Lelliottia_amnigena_S20_bc20__testmultiplegenomes.RAST.CDS.6080 or Lelliottia_amnigena_S20_bc20__testmultiplegenomes.RAST.CDS.6043 or Lelliottia_amnigena_S20_bc20__testmultiplegenomes.RAST.CDS.6042 or Lelliottia_amnigena_S20_bc20__testmultiplegenomes.RAST.CDS.6078 or Lelliottia_amnigena_S20_bc20__testmultiplegenomes.RAST.CDS.6062 or Lelliottia_amnigena_S20_bc20__testmultiplegenomes.RAST.CDS.6061) or Lelliottia_amnigena_S20_bc20__testmultiplegenomes.RAST.CDS.3762

216. L-isoleucine transport in via proton antiport (vacuolar) (rxn13321_c0)
   H+ [extracellular_0] + L-Isoleucine [cytosol_0] ⇌ H+ [cytosol_0] + L-Isoleucine [extracellular_0]
   Genes: Lelliottia_amnigena_S20_bc20__testmultiplegenomes.RAST.CDS.4907 or Lelliottia_amnigena_S20_bc20__testmultiplegenomes.RAST.CDS.4908

217. Branched chain amino acid:H+ symporter (Isoleucine) (rxn05244_c0)
   H+ [extracellular_0] + L-Isoleucine [extracellular_0] → H+ [cytosol_0] + L-Isoleucine [cytosol_0]
   Genes: unknown gene

218. nonpolar amino acid transporting ATPase (rxn05168_c0), EC 3.6.3.22
   H2O [cytosol_0] + ATP [cytosol_0] + L-Valine [extracellular_0] → ADP [cytosol_0] + Phosphate [cytosol_0] + H+ [cytosol_0] + L-Valine [cytosol_0]
   Genes: (Lelliottia_amnigena_S20_bc20__testmultiplegenomes.RAST.CDS.3765 or Lelliottia_amnigena_S20_bc20__testmultiplegenomes.RAST.CDS.3766) or (Lelliottia_amnigena_S20_bc20__testmultiplegenomes.RAST.CDS.3763 or Lelliottia_amnigena_S20_bc20__testmultiplegenomes.RAST.CDS.3764) or Lelliottia_amnigena_S20_bc20__testmultiplegenomes.RAST.CDS.3774 or (Lelliottia_amnigena_S20_bc20__testmultiplegenomes.RAST.CDS.3768 or Lelliottia_amnigena_S20_bc20__testmultiplegenomes.RAST.CDS.3767) or (Lelliottia_amnigena_S20_bc20__testmultiplegenomes.RAST.CDS.6078 or Lelliottia_amnigena_S20_bc20__testmultiplegenomes.RAST.CDS.6062 or Lelliottia_amnigena_S20_bc20__testmultiplegenomes.RAST.CDS.6061 or Lelliottia_amnigena_S20_bc20__testmultiplegenomes.RAST.CDS.6043 or Lelliottia_amnigena_S20_bc20__testmultiplegenomes.RAST.CDS.6080 or Lelliottia_amnigena_S20_bc20__testmultiplegenomes.RAST.CDS.6042) or Lelliottia_amnigena_S20_bc20__testmultiplegenomes.RAST.CDS.3762

219. L-valine:proton antiport (rxn44043_c0)
   H+ [extracellular_0] + L-Valine [cytosol_0] ⇌ H+ [cytosol_0] + L-Valine [extracellular_0]
   Genes: Lelliottia_amnigena_S20_bc20__testmultiplegenomes.RAST.CDS.4907 or Lelliottia_amnigena_S20_bc20__testmultiplegenomes.RAST.CDS.4908

220. L-valine transport in via proton symport (rxn05669_c0)
   H+ [extracellular_0] + L-Valine [extracellular_0] → H+ [cytosol_0] + L-Valine [cytosol_0]
   Genes: unknown gene